L-lysine degradation via saccharopine pathway in Methylocapsa palsarum

Class: Amino-acid degradation. Proteins placed by automatic annotation (unreviewed entries).

Sub-pathway: glutaryl-CoA from L-lysine
Step 6 of 6: dihydrolipoyllysine-residue succinyltransferase (EC 2.3.1.61). Genes: SAMN05444581_10946 (A0A1I4A248)
  N(6)-[(R)-dihydrolipoyl]-L-lysyl-[protein] + succinyl-CoA = N(6)-[(R)-S(8)-succinyldihydrolipoyl]-L-lysyl-[protein] + CoA [RHEA:15213]
